Pathway: Steroid biosynthesis - Pyxicephalus adspersus (African bullfrog)
KEGG pathway pads00100
Organism: Pyxicephalus adspersus (African bullfrog) (Eukaryotes > Animals > Amphibians > Anura)
Projected from a reference pathway through KEGG orthologs, so not all of it need apply to this organism.
Only part of this genome's gene assignments is listed here.
Class: Metabolism > Lipid metabolism

## Cholesterol biosynthesis, FPP => cholesterol (module M00101, complete in this genome)
Step 1: trans,trans-Farnesyl diphosphate => Presqualene diphosphate. 2 trans,trans-Farnesyl diphosphate <=> Diphosphate + Presqualene diphosphate (R00702, EC 2.5.1.21). Catalysed by farnesyl-diphosphate farnesyltransferase: 140329963.
Step 2: Presqualene diphosphate => Squalene. Presqualene diphosphate + NADPH + H+ <=> Diphosphate + Squalene + NADP+ (R02872, EC 2.5.1.21). Catalysed by farnesyl-diphosphate farnesyltransferase: 140329963.
Step 3: Squalene => (S)-2,3-Epoxysqualene. Squalene + Oxygen + [Reduced NADPH---hemoprotein reductase] <=> (S)-2,3-Epoxysqualene + [Oxidized NADPH---hemoprotein reductase] + H2O (R02874, EC 1.14.14.17). Catalysed by squalene monooxygenase: SQLE (140330504).
Step 4: (S)-2,3-Epoxysqualene <=> Lanosterol (R03199, EC 5.4.99.7). Catalysed by lanosterol synthase: LSS (140335659).
Step 5: Lanosterol => 4,4-Dimethyl-5alpha-cholesta-8,14,24-trien-3beta-ol. Lanosterol + 3 [Reduced NADPH---hemoprotein reductase] + 3 Oxygen <=> 4,4-Dimethyl-5alpha-cholesta-8,14,24-trien-3beta-ol + Formate + 3 [Oxidized NADPH---hemoprotein reductase] + 4 H2O (R05640, EC 1.14.14.154). Catalysed by sterol 14alpha-demethylase: CYP51A1 (140331645).
Step 6: 4,4-Dimethyl-5alpha-cholesta-8,14,24-trien-3beta-ol => 14-Demethyllanosterol. 14-Demethyllanosterol + NADP+ <=> 4,4-Dimethyl-5alpha-cholesta-8,14,24-trien-3beta-ol + NADPH + H+ (R05639, EC 1.3.1.70). Catalysed by Delta14-sterol reductase: TM7SF2 (140337637); Delta14-sterol reductase (lamin-B receptor): LBR (140329564).
Step 7: 14-Demethyllanosterol => 4alpha-Methylzymosterol-4-carboxylate. 14-Demethyllanosterol + 6 Ferrocytochrome b5 + 3 Oxygen + 6 H+ <=> 4alpha-Methylzymosterol-4-carboxylate + 6 Ferricytochrome b5 + 4 H2O (R07509, EC 1.14.18.9). Catalysed by methylsterol monooxygenase: MSMO1 (140326957).
Step 8: 4alpha-Methylzymosterol-4-carboxylate => 3-Keto-4-methylzymosterol. 4alpha-Methylzymosterol-4-carboxylate + NADP+ <=> 3-Keto-4-methylzymosterol + NADPH + H+ + CO2 (R07494, EC 1.1.1.170). Catalysed by sterol-4alpha-carboxylate 3-dehydrogenase (decarboxylating): NSDHL (140343360).
Step 9: 3-Keto-4-methylzymosterol => 4alpha-Methylzymosterol. 3-Keto-4-methylzymosterol + NADPH + H+ <=> 4alpha-Methylzymosterol + NADP+ (R07495, EC 1.1.1.270). Catalysed by 17beta-estradiol 17-dehydrogenase / 3beta-hydroxysteroid 3-dehydrogenase: HSD17B7 (140336789).
Step 10: 4alpha-Methylzymosterol => 4alpha-Carboxy-5alpha-cholesta-8,24-dien-3beta-ol. 4alpha-Methylzymosterol + 6 Ferrocytochrome b5 + 3 Oxygen + 6 H+ <=> 4alpha-Carboxy-5alpha-cholesta-8,24-dien-3beta-ol + 6 Ferricytochrome b5 + 4 H2O (R12403, EC 1.14.18.9). Catalysed by methylsterol monooxygenase: MSMO1.
Step 11: 4alpha-Carboxy-5alpha-cholesta-8,24-dien-3beta-ol => Zymosterone. 4alpha-Carboxy-5alpha-cholesta-8,24-dien-3beta-ol + NADP+ <=> Zymosterone + NADPH + H+ + CO2 (R12404, EC 1.1.1.170). Catalysed by sterol-4alpha-carboxylate 3-dehydrogenase (decarboxylating): NSDHL.
Step 12: Zymosterone => Zymosterol. Zymosterone + NADPH + H+ <=> Zymosterol + NADP+ (R12405, EC 1.1.1.270). Catalysed by 17beta-estradiol 17-dehydrogenase / 3beta-hydroxysteroid 3-dehydrogenase: HSD17B7.
Step 13: Zymosterol <=> 5alpha-Cholest-8-en-3beta-ol. Zymosterol + NADPH + H+ <=> 5alpha-Cholest-8-en-3beta-ol + NADP+ (R07498, EC 1.3.1.72). Catalysed by Delta24-sterol reductase: DHCR24 (140337179).
Step 14: 5alpha-Cholest-8-en-3beta-ol => Lathosterol. Lathosterol <=> 5alpha-Cholest-8-en-3beta-ol (R03353, EC 5.3.3.5). Catalysed by cholestenol Delta-isomerase: EBP (140344182).
Step 15: Lathosterol => 7-Dehydrocholesterol. Lathosterol + 2 Ferrocytochrome b5 + Oxygen + 2 H+ <=> 7-Dehydrocholesterol + 2 Ferricytochrome b5 + 2 H2O (R07215, EC 1.14.19.20). Catalysed by Delta7-sterol 5-desaturase: 140321250, SC5D (140340791).
Step 16: 7-Dehydrocholesterol => Cholesterol. Cholesterol + NAD+ <=> 7-Dehydrocholesterol + NADH + H+ (R01451, EC 1.3.1.21). Catalysed by 7-dehydrocholesterol reductase: DHCR7 (140338199). Alternatively: Cholesterol + NADP+ <=> 7-Dehydrocholesterol + NADPH + H+ (R01456, EC 1.3.1.21). Catalysed by 7-dehydrocholesterol reductase: DHCR7.

## Further reactions
* Obtusifoliol => 4alpha-Methyl-5alpha-ergosta-8,14,24(28)-trien-3beta-ol. Obtusifoliol + 3 [Reduced NADPH---hemoprotein reductase] + 3 Oxygen <=> 4alpha-Methyl-5alpha-ergosta-8,14,24(28)-trien-3beta-ol + Formate + 3 [Oxidized NADPH---hemoprotein reductase] + 4 H2O (R05731, EC 1.14.14.154). Catalysed by sterol 14alpha-demethylase: CYP51A1.
* 4alpha-Methyl-5alpha-ergosta-8,14,24(28)-trien-3beta-ol => 4alpha-Methylfecosterol. 4alpha-Methyl-5alpha-ergosta-8,14,24(28)-trien-3beta-ol + NADPH + H+ <=> 4alpha-Methylfecosterol + NADP+ (R07483, EC 1.3.1.70). Catalysed by Delta14-sterol reductase: TM7SF2.
* 4alpha-Methylfecosterol <=> 24-Methylenelophenol (R07484, EC 5.3.3.5). Catalysed by cholestenol Delta-isomerase: EBP.
* Delta7-Avenasterol => 5-Dehydroavenasterol. Delta7-Avenasterol + 2 Ferrocytochrome b5 + Oxygen + 2 H+ <=> 5-Dehydroavenasterol + 2 Ferricytochrome b5 + 2 H2O (R07486, EC 1.14.19.20). Catalysed by Delta7-sterol 5-desaturase: 140321250, SC5D.
* 5-Dehydroavenasterol <=> Isofucosterol (R07487, EC 1.3.1.21). Catalysed by 7-dehydrocholesterol reductase: DHCR7.
* Isofucosterol => beta-Sitosterol. Isofucosterol + NADPH + H+ <=> beta-Sitosterol + NADP+ (R07488, EC 1.3.1.-). Catalysed by Delta24-sterol reductase: DHCR24.
* Episterol => 5-Dehydroepisterol. Episterol + 2 Ferrocytochrome b5 + Oxygen + 2 H+ <=> 5-Dehydroepisterol + 2 Ferricytochrome b5 + 2 H2O (R07491, EC 1.14.19.20). Catalysed by Delta7-sterol 5-desaturase: 140321250, SC5D.
* 5-Dehydroepisterol <=> 24-Methylenecholesterol (R07492, EC 1.3.1.21). Catalysed by 7-dehydrocholesterol reductase: DHCR7.
* 24-Methylenecholesterol => Campesterol. 24-Methylenecholesterol + NADPH + H+ <=> Campesterol + NADP+ (R07493, EC 1.3.1.-). Catalysed by Delta24-sterol reductase: DHCR24.
* Calcidiol => Calcitriol. Calcidiol + 2 Reduced adrenal ferredoxin + 2 H+ + Oxygen <=> Calcitriol + Oxidized adrenal ferredoxin + H2O (R03610, EC 1.14.15.18). Catalysed by calcidiol 1-monooxygenase (25-hydroxyvitamin D3 1alpha-hydroxylase): CYP27B1 (140327832).
* Episterol => 5,7,24(28)-Ergostatrienol. Episterol + 2 Ferrocytochrome b5 + Oxygen + 2 H+ <=> 5,7,24(28)-Ergostatrienol + 2 Ferricytochrome b5 + 2 H2O (R07505). Catalysed by Delta7-sterol 5-desaturase: 140321250, SC5D.
* 24-Methylenecholesterol => 24-epi-Campesterol. 24-Methylenecholesterol + NADPH + H+ <=> 24-epi-Campesterol + NADP+ (R11096, EC 1.3.1.-). Catalysed by Delta24-sterol reductase: DHCR24.
* Lanosterol <=> 24,25-Dihydrolanosterol. Lanosterol + NADPH + H+ <=> 24,25-Dihydrolanosterol + NADP+ (R03689, EC 1.3.1.72). Catalysed by Delta24-sterol reductase: DHCR24.
* Lanosterol => 4,4-Dimethyl-5alpha-cholesta-8,14,24-trien-3beta-ol. Lanosterol + 6 Reduced ferredoxin + 6 H+ + 3 Oxygen <=> 4,4-Dimethyl-5alpha-cholesta-8,14,24-trien-3beta-ol + Formate + 6 Oxidized ferredoxin + 4 H2O (R12323, EC 1.14.15.36). Catalysed by sterol 14alpha-demethylase: CYP51A1.
* 14-Demethyllanosterol <=> 4,4-Dimethyl-5alpha-cholesta-8-en-3beta-ol. 14-Demethyllanosterol + NADPH + H+ <=> 4,4-Dimethyl-5alpha-cholesta-8-en-3beta-ol + NADP+ (R07499, EC 1.3.1.72). Catalysed by Delta24-sterol reductase: DHCR24.
* Zymosterol <=> 5alpha-Cholesta-7,24-dien-3beta-ol (R04804, EC 5.3.3.5). Catalysed by cholestenol Delta-isomerase: EBP.
* 7-Dehydrodesmosterol <=> 7-Dehydrocholesterol. 7-Dehydrodesmosterol + NADPH + H+ <=> 7-Dehydrocholesterol + NADP+ (R07507, EC 1.3.1.72). Catalysed by Delta24-sterol reductase: DHCR24.
* Lathosterol <=> 5alpha-Cholesta-7,24-dien-3beta-ol. Lathosterol + NADP+ <=> 5alpha-Cholesta-7,24-dien-3beta-ol + NADPH + H+ (R05703, EC 1.3.1.72). Catalysed by Delta24-sterol reductase: DHCR24.
* Cholesterol <=> Desmosterol. Cholesterol + NADP+ <=> Desmosterol + H+ + NADPH (R01457, EC 1.3.1.72). Catalysed by Delta24-sterol reductase: DHCR24.
* Cholesterol ester => Cholesterol. Cholesterol ester + H2O <=> Cholesterol + Fatty acid (R01462, EC 3.1.1.13). Catalysed by bile salt-stimulated lipase: CEL (140343249), 140343340.
* Calcidiol => Secalciferol. Calcidiol + 2 Reduced adrenal ferredoxin + 2 H+ + Oxygen <=> Secalciferol + 2 Oxidized adrenal ferredoxin + H2O (R09516, EC 1.14.15.16). Catalysed by vitamin D3 24-hydroxylase: 140332059, CYP24A1 (140332921).
* Calcitriol => Calcitetrol. Calcitriol + 2 Reduced adrenal ferredoxin + 2 H+ + Oxygen <=> Calcitetrol + 2 Oxidized adrenal ferredoxin + H2O (R09515, EC 1.14.15.16). Catalysed by vitamin D3 24-hydroxylase: 140332059, CYP24A1.

## Modules complete in this genome
* Cholesterol biosynthesis, FPP => cholesterol (M00101)
